Organism: Amycolatopsis pithecellobii. Proteins placed by automatic annotation (unreviewed entries).

Sub-pathway: 7,8-dihydroneopterin triphosphate from GTP
Step 1 of 1: GTP cyclohydrolase I (EC 3.5.4.16). Genes: folE (GKO32_28570, A0A6N7YXT8), folE (GKO32_01040, A0A6N7YZQ0)
  GTP + H2O = 7,8-dihydroneopterin 3'-triphosphate + formate + H(+) [RHEA:17473]

Pathway: 7,8-dihydroneopterin triphosphate biosynthesis (cofactor biosynthesis) in Amycolatopsis pithecellobii.
